FMN biosynthesis in Leptospira interrogans serovar Lai str. 56601

Class: Cofactor biosynthesis. Proteins placed by automatic annotation (unreviewed entries).

Sub-pathway: FMN from riboflavin (ATP route)
Step 1 of 1: riboflavin kinase (EC 2.7.1.26); FAD synthase (EC 2.7.7.2). Genes: ribF (LA_3449, Q8F0P3)
  riboflavin + ATP = FMN + ADP + H(+) [RHEA:14357]
  FMN + ATP + H(+) = FAD + diphosphate [RHEA:17237]
